DNA replication in Tepidanaerobacter syntrophicus

Class: Genetic information processing. Proteins placed by automatic annotation (unreviewed entries).

Member: ribonucleoside-diphosphate reductase (EC 1.17.4.1). Genes: TSYNT_8114 (A0A0U9HNZ0)
  a 2'-deoxyribonucleoside 5'-diphosphate + [thioredoxin]-disulfide + H2O = a ribonucleoside 5'-diphosphate + [thioredoxin]-dithiol [RHEA:23252]
